Organism: Homo sapiens
Evidence: text mining, prediction, high-throughput screens or automatic expansion of pathway diagrams; not curated as such by hand

Text-mined or predicted regulation:
FOSB+JUN complex induces transcription of [this gene product] [ExTRI; PMID 14521994]
FOSB+JUNB complex induces transcription of [this gene product] [ExTRI; PMID 14521994]
FOSB+JUND complex induces transcription of [this gene product] [ExTRI; PMID 14521994]
FOSL1+JUN complex induces transcription of [this gene product] [ExTRI; PMID 14521994]
FOSL1+JUNB complex induces transcription of [this gene product] [ExTRI; PMID 14521994]
FOSL1+JUND complex induces transcription of [this gene product] [ExTRI; PMID 14521994]
FOSL2+JUN complex induces transcription of [this gene product] [ExTRI; PMID 14521994]
FOSL2+JUNB complex induces transcription of [this gene product] [ExTRI; PMID 14521994]
FOSL2+JUND complex induces transcription of [this gene product] [ExTRI; PMID 14521994]
FOS+JUN complex induces transcription of [this gene product] [ExTRI; PMID 14521994]
FOS+JUNB complex induces transcription of [this gene product] [ExTRI; PMID 14521994]
FOS+JUND complex induces transcription of [this gene product] [ExTRI; PMID 14521994]
JUN complex induces transcription of [this gene product] [ExTRI; PMID 14521994]
JUNB complex induces transcription of [this gene product] [ExTRI; PMID 14521994]
JUNB+JUND complex induces transcription of [this gene product] [ExTRI; PMID 14521994]
JUND complex induces transcription of [this gene product] [ExTRI; PMID 14521994]
JUN+JUNB complex induces transcription of [this gene product] [ExTRI; PMID 14521994]
JUN+JUND complex induces transcription of [this gene product] [ExTRI; PMID 14521994]
RCOR2 (REST corepressor 2) induces transcription of [this gene product] [ExTRI; PMID 17254023]
ZNF91 (Zinc finger protein 91) induces transcription of [this gene product] [ExTRI; PMID 14521994]
Transcription factors without a cited paper, each regulates transcription of [this gene product]: CEBPA, CTCF, FOXA1, GATA2, RUNX1, STAT1 [PAZAR, DoRothEA confidence D]; HHEX, HNF4G, MYBL2 [ReMap, DoRothEA confidence D]

Target: SCN1A
Identifier: P35498
Protein name: Sodium channel protein type 1 subunit alpha